A KEGG organism pathway
Organism: Azospirillum argentinense (Prokaryotes > Bacteria > Alphaproteobacteria > Azospirillum)
Genes are placed on KEGG's reference pathway by orthology. The organism may not use every step.

[Reactions]
- L-Methionine => S-Adenosyl-L-methionine. Orthophosphate + Diphosphate + S-Adenosyl-L-methionine <=> ATP + L-Methionine + H2O (R00177, EC 2.5.1.6). Catalysed by S-adenosylmethionine synthetase: D3093_09570.
- cis-beta-D-Glucosyl-2-hydroxycinnamate => cis-2-Hydroxycinnamate. cis-beta-D-Glucosyl-2-hydroxycinnamate + H2O <=> cis-2-Hydroxycinnamate + D-Glucose (R04998, EC 3.2.1.21). Catalysed by beta-glucosidase: D3093_22390, D3093_25910, D3093_25915, D3093_25955.
- 3-Dehydroshikimate => 3,5-Dehydroshikimate. 3-Dehydroshikimate + NADP+ <=> 3,5-Dehydroshikimate + NADPH + H+ (R12885, EC 1.1.1.25). Catalysed by shikimate dehydrogenase: D3093_09880.

This pathway is Biosynthesis of various plant secondary metabolites - Azospirillum argentinense.
KEGG pathway aare00999
Class: Metabolism > Biosynthesis of other secondary metabolites
